Organism: Oryza sativa Kitaake
Source: MapMan bin assignment (PLAZA 5.0)

Genes assigned to this bin (1):
- OsKitaake04g222500

MapMan bin: Phytohormone action > jasmonic acid > biosynthesis > acyl-CoA thioesterase (ACH)
Identifier: 11.7.1.9
Parent bin: Phytohormone action > jasmonic acid > biosynthesis
